cokagem C.okamuranus carotenoid curated: L-arginine biosynthesis I (via L-ornithine)
Organism: Cladosiphon okamuranus
4 reactions and 7 genes.

- 2 ATP + L-glutamine + H2O + hydrogencarbonate => 2 ADP + phosphate + 2 H+ + carbamoyl phosphate + L-glutamate in the cytosol. carbamoyl phosphate synthetase, encoded by (g18603.t1) or (g9567.t1) or (g14480.t1) or (g9568.t1).
- carbamoyl phosphate + L-ornithine <=> H+ + phosphate + L-citrulline in the cytosol. ornithine carbamoyltransferase, encoded by g7757.t1.
- L-citrulline + ATP + L-aspartate => H+ + diphosphate + L-arginino-succinate + AMP in the cytosol. argininosuccinate synthase, encoded by g16293.t1.
- L-arginino-succinate <=> fumarate + L-arginine in the cytosol. argininosuccinate lyase, encoded by g4758.t1.